# Coenzyme metabolism > NAD/NADP biosynthesis > nicotinamide/nicotinate mononucleotide adenylyltransferase

Organism: Phyllostachys edulis
Source: MapMan bin assignment (PLAZA 5.0)

Genes assigned to this bin (2):
- PH02Gene05873
- PH02Gene10981

Identifier: 7.9.3
Parent bin: Coenzyme metabolism > NAD/NADP biosynthesis
